Pathway: Streptomycin biosynthesis - Roseomonas fluvialis
KEGG pathway rfl00521
Organism: Roseomonas fluvialis (Prokaryotes > Bacteria > Alphaproteobacteria > Roseomonas)
Derived from the reference map by orthology, which does not show that the pathway is active here.
Only part of this genome's gene assignments is listed here.
Class: Metabolism > Biosynthesis of other secondary metabolites

[dTDP-L-Rha biosynthesis, Glc-1P => dTDP-L-Rha (module M00793, complete in this genome)]
(1) D-Glucose 1-phosphate => dTDP-glucose. dTTP + D-Glucose 1-phosphate <=> Diphosphate + dTDP-glucose (R02328, EC 2.7.7.24). Catalysed by glucose-1-phosphate thymidylyltransferase: Rmf_08240.
(2) dTDP-glucose => dTDP-4-oxo-6-deoxy-D-glucose. dTDP-glucose <=> dTDP-4-oxo-6-deoxy-D-glucose + H2O (R06513, EC 4.2.1.46). Catalysed by dTDP-glucose 4,6-dehydratase: Rmf_08250.
(3) dTDP-4-oxo-6-deoxy-D-glucose <=> dTDP-4-dehydro-beta-L-rhamnose (R06514, EC 5.1.3.13). Catalysed by dTDP-4-dehydrorhamnose 3,5-epimerase: Rmf_08230.
(4) dTDP-4-dehydro-beta-L-rhamnose => dTDP-L-rhamnose. dTDP-L-rhamnose + NADP+ <=> dTDP-4-dehydro-beta-L-rhamnose + NADPH + H+ (R02777, EC 1.1.1.133). Catalysed by dTDP-4-dehydrorhamnose reductase: Rmf_08210.

[Further reactions]
* myo-Inositol => 2,4,6/3,5-Pentahydroxycyclohexanone. myo-Inositol + NAD+ <=> 2,4,6/3,5-Pentahydroxycyclohexanone + NADH + H+ (R01183, EC 1.1.1.18). Catalysed by myo-inositol 2-dehydrogenase / D-chiro-inositol 1-dehydrogenase: iolG (Rmf_50970).

[Modules complete in this genome]
* dTDP-L-Rha biosynthesis, Glc-1P => dTDP-L-Rha (M00793)
